Organism: Chryseobacterium antibioticum. Proteins placed by automatic annotation (unreviewed entries).

Member: UDP-glucose--hexose-1-phosphate uridylyltransferase (EC 2.7.7.12). Genes: HHL23_19855 (A0A7Y0FTP3)
  alpha-D-galactose 1-phosphate + UDP-alpha-D-glucose = alpha-D-glucose 1-phosphate + UDP-alpha-D-galactose [RHEA:13989]
Member: UDP-glucose 4-epimerase (EC 5.1.3.2). Genes: galE (HHL23_16565, A0A7Y0AQ89)
  UDP-alpha-D-glucose = UDP-alpha-D-galactose [RHEA:22168]

Pathway: galactose metabolism (carbohydrate metabolism) in Chryseobacterium antibioticum.
